# Aspartate Metabolism (SMP0384610, PW392929)

Organism: Bacteroides graminisolvens DSM 19988 = JCM 15093
Category: Metabolite Pathway / Metabolic
Propagated by homology from SMP0000809

## Summary
Aspartate is synthesized from and broken down to oxaloacetate, a TCA cycle intermediate, via a reversible transamination reaction with glutamate. This reaction is catalyzed by the aminotransferase AspC or TyrB. Aspartate is a component of proteins and is involved in many biosyntheses pathways like NAD biosynthesis and beta-alanine metabolism. Aspartate can also be synthesized from fumaric acid through an aspartate ammonia lyase. Aspartate also participates in the synthesis of L-asparagine through two different methods, either through aspartate ammonia ligase or asparagine synthetase B. Aspartate is also a precursor of fumaric acid. Again it has two possible ways of synthesizing it. First set of reactions follows an adenylo succinate synthetase that yields adenylsuccinic acid and then adenylosuccinate lyase in turns leads to fumaric acid. The second way is through argininosuccinate synthase that yields argininosuccinic acid and then argininosuccinate lyase in turns leads to fumaric acid.

## Reactions among these elements
1. Adenosine triphosphate + Citrulline + L-Aspartic acid => Adenosine monophosphate + Pyrophosphate + Argininosuccinic acid; enzyme: Argininosuccinate synthase, argininosuccinate synthase
2. 2 Argininosuccinic acid => Fumaric acid + L-Arginine; enzyme: Argininosuccinate lyase, argininosuccinate lyase
3. Adenylsuccinic acid <=> Fumaric acid + Adenosine monophosphate; enzyme: Adenylosuccinate lyase, adenylosuccinate lyase
4. L-Aspartic acid + Water + Oxygen => Oxalacetic acid + Ammonia + Hydrogen peroxide; enzyme: L-aspartate oxidase
5. L-Aspartic acid => N-carbamoyl-L-aspartate; enzyme: aspartate carbamoyltransferase

## Proteins
Pyruvate kinase; L-aspartate oxidase; Fumarate hydratase class II; Adenylosuccinate synthetase; Argininosuccinate synthase; Argininosuccinate lyase; Aspartate carbamoyltransferase regulatory chain; Aminotransferase; Aspartate--ammonia ligase; Adenylosuccinate lyase

## Genes in the diagram
JCM15093_1179, JCM15093_1049, fumC, purA, JCM15093_176, argH, pyrI, pyrB, JCM15093_2024, asnA, JCM15093_2732

## Compounds and other labels in the diagram
Adenosine monophosphate; Adenosine triphosphate; Adenylsuccinic acid; Ammonia; Argininosuccinic acid; Citrulline; Fumaric acid; Guanosine diphosphate; Guanosine triphosphate; Hydrogen peroxide; Inosinic acid; L-Arginine; L-Asparagine; L-Aspartic acid; L-Glutamic acid; L-Glutamine; N-carbamoyl-L-aspartate; NAD; Oxalacetic acid; Oxoglutaric acid; Oxygen; Phosphate; Pyrophosphate; Water